Molybdopterin biosynthesis in Providencia stuartii

Class: Cofactor biosynthesis. Proteins placed by automatic annotation (unreviewed entries).

Member: molybdopterin synthase (EC 2.8.1.12). Genes: moaE (A3Q29_01495, A0A1S1HVW5)
  2 [molybdopterin-synthase sulfur-carrier protein]-C-terminal-Gly-aminoethanethioate + cyclic pyranopterin phosphate + H2O = molybdopterin + 2 [molybdopterin-synthase sulfur-carrier protein]-C-terminal Gly-Gly + 2 H(+) [RHEA:26333]
Member: molybdopterin adenylyltransferase (EC 2.7.7.75). Genes: mogA (A3Q29_03495, A0A1S1HRZ5)
  molybdopterin + ATP + H(+) = adenylyl-molybdopterin + diphosphate [RHEA:31331]
Member: molybdopterin molybdotransferase (EC 2.10.1.1). Genes: A3Q29_01400 (A0A1S1HVE9)
  adenylyl-molybdopterin + molybdate = Mo-molybdopterin + AMP + H(+) [RHEA:35047]
Member: GTP 3',8-cyclase (EC 4.1.99.22). Genes: moaA (A3Q29_01510, A0A1S1HUU3)
  GTP + AH2 + S-adenosyl-L-methionine = (8S)-3',8-cyclo-7,8-dihydroguanosine 5'-triphosphate + 5'-deoxyadenosine + L-methionine + A + H(+) [RHEA:49576]
Member: cyclic pyranopterin monophosphate synthase (EC 4.6.1.17). Genes: moaC (A3Q29_01505, A0A1S1HUM1)
  (8S)-3',8-cyclo-7,8-dihydroguanosine 5'-triphosphate = cyclic pyranopterin phosphate + diphosphate [RHEA:49580]
Other members. Genes: moaD (A3Q29_01500, A0A1S1HXK6)
